Chorismate biosynthesis in Isoptericola dokdonensis DS-3

Class: Metabolic intermediate biosynthesis. Proteins placed by automatic annotation (unreviewed entries).

Sub-pathway: chorismate from D-erythrose 4-phosphate and phosphoenolpyruvate
Step 1 of 7: 3-deoxy-7-phosphoheptulonate synthase (EC 2.5.1.54). Genes: aroG (I598_2935, A0A161HSH9), aroH (I598_0393, A0A168EFV1)
  D-erythrose 4-phosphate + phosphoenolpyruvate + H2O = 7-phospho-2-dehydro-3-deoxy-D-arabino-heptonate + phosphate [RHEA:14717]
Step 2 of 7: 3-dehydroquinate synthase (EC 4.2.3.4). Genes: aroB (I598_0574, A0A161IFE6)
  7-phospho-2-dehydro-3-deoxy-D-arabino-heptonate = 3-dehydroquinate + phosphate [RHEA:21968]
Step 3 of 7: 3-dehydroquinate dehydratase (EC 4.2.1.10). Genes: aroQ (I598_0582, A0A168EL31)
  3-dehydroquinate = 3-dehydroshikimate + H2O [RHEA:21096]
Step 5 of 7: shikimate kinase (EC 2.7.1.71). Genes: aroK (I598_0573, A0A161HVL0)
  shikimate + ATP = 3-phosphoshikimate + ADP + H(+) [RHEA:13121]
Step 6 of 7: 3-phosphoshikimate 1-carboxyvinyltransferase (EC 2.5.1.19). Genes: aroA (I598_3388, A0A161IGY9)
  3-phosphoshikimate + phosphoenolpyruvate = 5-O-(1-carboxyvinyl)-3-phosphoshikimate + phosphate [RHEA:21256]
Step 7 of 7: chorismate synthase (EC 4.2.3.5). Genes: aroC (I598_0572, A0A168EKT8)
  5-O-(1-carboxyvinyl)-3-phosphoshikimate = chorismate + phosphate [RHEA:21020]
